IMP biosynthesis via de novo pathway in Brevibacillus gelatini

Class: Purine metabolism. Proteins placed by automatic annotation (unreviewed entries).

Sub-pathway: IMP from 5-formamido-1-(5-phospho-D-ribosyl)imidazole-4-carboxamide
Step 1 of 1: IMP cyclohydrolase (EC 3.5.4.10); phosphoribosylaminoimidazolecarboxamide formyltransferase (EC 2.1.2.3). Genes: purH (EDM57_09110, A0A3M8B358)
  IMP + H2O = 5-formamido-1-(5-phospho-D-ribosyl)imidazole-4-carboxamide [RHEA:18445]
  (6R)-10-formyltetrahydrofolate + 5-amino-1-(5-phospho-beta-D-ribosyl)imidazole-4-carboxamide = 5-formamido-1-(5-phospho-D-ribosyl)imidazole-4-carboxamide + (6S)-5,6,7,8-tetrahydrofolate [RHEA:22192]

Sub-pathway: N(1)-(5-phospho-D-ribosyl)glycinamide from 5-phospho-alpha-D-ribose 1-diphosphate
Step 1 of 2: amidophosphoribosyltransferase (EC 2.4.2.14). Genes: purF (EDM57_09130, A0A3M8B3P0)
  5-phospho-beta-D-ribosylamine + L-glutamate + diphosphate = 5-phospho-alpha-D-ribose 1-diphosphate + L-glutamine + H2O [RHEA:14905]
Step 2 of 2: phosphoribosylamine--glycine ligase (EC 6.3.4.13). Genes: purD (EDM57_09105, A0A3M8B359)
  5-phospho-beta-D-ribosylamine + glycine + ATP = N(1)-(5-phospho-beta-D-ribosyl)glycinamide + ADP + phosphate + H(+) [RHEA:17453]

Sub-pathway: N(2)-formyl-N(1)-(5-phospho-D-ribosyl)glycinamide from N(1)-(5-phospho-D-ribosyl)glycinamide (10-formyl THF route)
Step 1 of 1: phosphoribosylglycinamide formyltransferase 1 (EC 2.1.2.2). Genes: purN (EDM57_09120, A0A3M8B337)
  N(1)-(5-phospho-beta-D-ribosyl)glycinamide + (6R)-10-formyltetrahydrofolate = N(2)-formyl-N(1)-(5-phospho-beta-D-ribosyl)glycinamide + (6S)-5,6,7,8-tetrahydrofolate + H(+) [RHEA:15053]

Sub-pathway: 5-amino-1-(5-phospho-D-ribosyl)imidazole from N(2)-formyl-N(1)-(5-phospho-D-ribosyl)glycinamide
Step 1 of 2: phosphoribosylformylglycinamidine synthase (EC 6.3.5.3). Genes: purL (EDM57_09135, A0A3M8B355), purS (EDM57_09145, A0A3M8B369)
  N(2)-formyl-N(1)-(5-phospho-beta-D-ribosyl)glycinamide + L-glutamine + ATP + H2O = 2-formamido-N(1)-(5-O-phospho-beta-D-ribosyl)acetamidine + L-glutamate + ADP + phosphate + H(+) [RHEA:17129]
Step 1 of 2: phosphoribosylformylglycinamidine synthase (EC 6.3.5.3); glutaminase (EC 3.5.1.2). Genes: purQ (EDM57_09140, A0A3M8B4X1)
  N(2)-formyl-N(1)-(5-phospho-beta-D-ribosyl)glycinamide + L-glutamine + ATP + H2O = 2-formamido-N(1)-(5-O-phospho-beta-D-ribosyl)acetamidine + L-glutamate + ADP + phosphate + H(+) [RHEA:17129]
  L-glutamine + H2O = L-glutamate + NH4(+) [RHEA:15889]
Step 2 of 2: phosphoribosylformylglycinamidine cyclo-ligase (EC 6.3.3.1). Genes: purM (EDM57_09125, A0A3M8B3K0)
  2-formamido-N(1)-(5-O-phospho-beta-D-ribosyl)acetamidine + ATP = 5-amino-1-(5-phospho-beta-D-ribosyl)imidazole + ADP + phosphate + H(+) [RHEA:23032]

Sub-pathway: 5-amino-1-(5-phospho-D-ribosyl)imidazole-4-carboxylate from 5-amino-1-(5-phospho-D-ribosyl)imidazole (N5-CAIR route)
Step 1 of 2: 5-(carboxyamino)imidazole ribonucleotide synthase (EC 6.3.4.18). Genes: purK (EDM57_09315, A0A3M8B389)
  5-amino-1-(5-phospho-beta-D-ribosyl)imidazole + hydrogencarbonate + ATP = 5-carboxyamino-1-(5-phospho-D-ribosyl)imidazole + ADP + phosphate + 2 H(+) [RHEA:19317]
Step 2 of 2: 5-(carboxyamino)imidazole ribonucleotide mutase (EC 5.4.99.18). Genes: purE (EDM57_09320, A0A3M8B391)
  5-carboxyamino-1-(5-phospho-D-ribosyl)imidazole + H(+) = 5-amino-1-(5-phospho-D-ribosyl)imidazole-4-carboxylate [RHEA:13193]

Sub-pathway: 5-amino-1-(5-phospho-D-ribosyl)imidazole-4-carboxamide from 5-amino-1-(5-phospho-D-ribosyl)imidazole-4-carboxylate
Step 1 of 2: phosphoribosylaminoimidazolesuccinocarboxamide synthase (EC 6.3.2.6). Genes: purC (EDM57_09150, A0A3M8B4A6)
  5-amino-1-(5-phospho-D-ribosyl)imidazole-4-carboxylate + L-aspartate + ATP = (2S)-2-[5-amino-1-(5-phospho-beta-D-ribosyl)imidazole-4-carboxamido]succinate + ADP + phosphate + 2 H(+) [RHEA:22628]
Step 2 of 2: adenylosuccinate lyase (EC 4.3.2.2). Genes: purB (EDM57_09310, A0A3M8B4D6)
  (2S)-2-[5-amino-1-(5-phospho-beta-D-ribosyl)imidazole-4-carboxamido]succinate = 5-amino-1-(5-phospho-beta-D-ribosyl)imidazole-4-carboxamide + fumarate [RHEA:23920]
  N(6)-(1,2-dicarboxyethyl)-AMP = fumarate + AMP [RHEA:16853]

Sub-pathway: formate from 10-formyl-5,6,7,8-tetrahydrofolate
Step 1 of 1: formyltetrahydrofolate deformylase (EC 3.5.1.10). Genes: purU (EDM57_15505, A0A3M8AV73), purU (EDM57_11260, A0A3M8B0B3)
  (6R)-10-formyltetrahydrofolate + H2O = (6S)-5,6,7,8-tetrahydrofolate + formate + H(+) [RHEA:19833]
